Peptidoglycan recycling in Emcibacter nanhaiensis

Class: Cell wall biogenesis. Proteins placed by automatic annotation (unreviewed entries).

Member: anhydro-N-acetylmuramic acid kinase (EC 2.7.1.170). Genes: anmK (FIV46_02550, A0A501PTE4)
  1,6-anhydro-N-acetyl-beta-muramate + ATP + H2O = N-acetyl-D-muramate 6-phosphate + ADP + H(+) [RHEA:24952]
